# Folate biosynthesis - Methylobacterium durans
KEGG pathway mets00790
Organism: Methylobacterium durans (Prokaryotes > Bacteria > Alphaproteobacteria > Methylobacterium)
Genes are placed on KEGG's reference pathway by orthology. The organism may not use every step.
Class: Metabolism > Metabolism of cofactors and vitamins

## PreQ1 biosynthesis, GTP => 7-Aminomethyl-7-deazaguanine (module M00988, complete in this genome)
1) GTP => Formamidopyrimidine nucleoside triphosphate. GTP + H2O <=> Formamidopyrimidine nucleoside triphosphate (R00428, EC 3.5.4.16). Catalysed by GTP cyclohydrolase IA: folE (DK389_29540).
2) Formamidopyrimidine nucleoside triphosphate => 2,5-Diaminopyrimidine nucleoside triphosphate. Formamidopyrimidine nucleoside triphosphate + H2O <=> 2,5-Diaminopyrimidine nucleoside triphosphate + Formate (R05046, EC 3.5.4.16). Catalysed by GTP cyclohydrolase IA: folE.
3) 2,5-Diaminopyrimidine nucleoside triphosphate <=> 2,5-Diamino-6-(5'-triphosphoryl-3',4'-trihydroxy-2'-oxopentyl)-amino-4-oxopyrimidine (R05048, EC 3.5.4.16). Catalysed by GTP cyclohydrolase IA: folE.
4) 2,5-Diamino-6-(5'-triphosphoryl-3',4'-trihydroxy-2'-oxopentyl)-amino-4-oxopyrimidine => 7,8-Dihydroneopterin 3'-triphosphate. 7,8-Dihydroneopterin 3'-triphosphate + H2O <=> 2,5-Diamino-6-(5'-triphosphoryl-3',4'-trihydroxy-2'-oxopentyl)-amino-4-oxopyrimidine (R04639, EC 3.5.4.16). Catalysed by GTP cyclohydrolase IA: folE.
5) 7,8-Dihydroneopterin 3'-triphosphate => 6-Carboxy-5,6,7,8-tetrahydropterin. 7,8-Dihydroneopterin 3'-triphosphate + H2O <=> 6-Carboxy-5,6,7,8-tetrahydropterin + Acetaldehyde + Triphosphate (R09959, EC 4.1.2.50). Catalysed by 6-pyruvoyltetrahydropterin/6-carboxytetrahydropterin synthase: queD (DK389_02700).
6) 6-Carboxy-5,6,7,8-tetrahydropterin => 7-Carboxy-7-carbaguanine. 6-Carboxy-5,6,7,8-tetrahydropterin <=> 7-Carboxy-7-carbaguanine + Ammonia (R10002, EC 4.3.99.3). Catalysed by 7-carboxy-7-deazaguanine synthase: queE (DK389_02695).
7) 7-Carboxy-7-carbaguanine => 7-Cyano-7-carbaguanine. 2 ATP + Ammonia + 7-Carboxy-7-carbaguanine <=> 2 AMP + 2 Diphosphate + 7-Cyano-7-carbaguanine (R09978, EC 6.3.4.20). Catalysed by 7-cyano-7-deazaguanine synthase: queC (DK389_02705), DK389_20895.
8) 7-Cyano-7-carbaguanine => 7-Aminomethyl-7-carbaguanine. 7-Aminomethyl-7-carbaguanine + 2 NADP+ <=> 7-Cyano-7-carbaguanine + 2 NADPH + 2 H+ (R07605, EC 1.7.1.13). Catalysed by 7-cyano-7-deazaguanine reductase: DK389_26175.

## Molybdenum cofactor biosynthesis, GTP => molybdenum cofactor (module M00880, complete in this genome)
1) GTP => (8S)-3',8-Cyclo-7,8-dihydroguanosine 5'-triphosphate. GTP + S-Adenosyl-L-methionine + Reduced acceptor <=> (8S)-3',8-Cyclo-7,8-dihydroguanosine 5'-triphosphate + 5'-Deoxyadenosine + L-Methionine + Acceptor (R09394, EC 4.1.99.22). Catalysed by GTP 3',8-cyclase: DK389_01875.
2) (8S)-3',8-Cyclo-7,8-dihydroguanosine 5'-triphosphate => Precursor Z. (8S)-3',8-Cyclo-7,8-dihydroguanosine 5'-triphosphate + H2O <=> Precursor Z + Diphosphate (R11372, EC 4.6.1.17). Catalysed by cyclic pyranopterin monophosphate synthase: moaC (DK389_16750).
3) Precursor Z => Molybdopterin. Precursor Z + 2 Thiocarboxy-[sulfur-carrier protein] <=> Molybdopterin + 2 Sulfur-carrier protein (R09395, EC 2.8.1.12). Catalysed by molybdopterin synthase catalytic subunit: DK389_11660.
4) Molybdopterin => Adenylated molybdopterin. ATP + Molybdopterin <=> Diphosphate + Adenylated molybdopterin (R09726, EC 2.7.7.75). Catalysed by molybdopterin adenylyltransferase: moaB (DK389_15295).
5) Adenylated molybdopterin => Molybdoenzyme molybdenum cofactor. Adenylated molybdopterin + Molybdate <=> Molybdoenzyme molybdenum cofactor + AMP + H2O (R09735, EC 2.10.1.1). Catalysed by molybdopterin molybdotransferase: DK389_17805, DK389_17815, DK389_16745, DK389_17820.

## Tetrahydrofolate biosynthesis, GTP => THF (module M00126, partly present)
1) GTP => Formamidopyrimidine nucleoside triphosphate. Reaction R00428 (folE), as in step 1 of module M00988.
2) Formamidopyrimidine nucleoside triphosphate => 2,5-Diaminopyrimidine nucleoside triphosphate. Reaction R05046 (folE), as in step 2 of module M00988.
3) 2,5-Diaminopyrimidine nucleoside triphosphate => 2,5-Diamino-6-(5'-triphosphoryl-3',4'-trihydroxy-2'-oxopentyl)-amino-4-oxopyrimidine. Reaction R05048 (folE), as in step 3 of module M00988.
4) 2,5-Diamino-6-(5'-triphosphoryl-3',4'-trihydroxy-2'-oxopentyl)-amino-4-oxopyrimidine => 7,8-Dihydroneopterin 3'-triphosphate. Reaction R04639 (folE), as in step 4 of module M00988.
5) 7,8-Dihydroneopterin 3'-triphosphate => Dihydroneopterin phosphate. Reaction R04638. No gene is listed for this step.
6) Dihydroneopterin phosphate => 7,8-Dihydroneopterin. Reaction R04621. No gene is listed for this step.
7) 7,8-Dihydroneopterin => 6-(Hydroxymethyl)-7,8-dihydropterin. 7,8-Dihydroneopterin <=> Glycolaldehyde + 6-(Hydroxymethyl)-7,8-dihydropterin (R03504, EC 4.1.2.25). Catalysed by 7,8-dihydroneopterin aldolase/epimerase/oxygenase: folB (DK389_20565).
8) 6-(Hydroxymethyl)-7,8-dihydropterin => 6-Hydroxymethyl-7,8-dihydropterin diphosphate. ATP + 6-(Hydroxymethyl)-7,8-dihydropterin <=> AMP + 6-Hydroxymethyl-7,8-dihydropterin diphosphate (R03503, EC 2.7.6.3). Catalysed by 2-amino-4-hydroxy-6-hydroxymethyldihydropteridine diphosphokinase: folK (DK389_20560).
9) From the product of step 7: 6-(Hydroxymethyl)-7,8-dihydropterin => Dihydropteroate. 6-(Hydroxymethyl)-7,8-dihydropterin + 4-Aminobenzoate <=> Dihydropteroate + H2O (R03066, EC 2.5.1.15). Catalysed by dihydropteroate synthase: folP (DK389_20570).
10) From the product of step 8: 6-Hydroxymethyl-7,8-dihydropterin diphosphate => Dihydropteroate. 6-Hydroxymethyl-7,8-dihydropterin diphosphate + 4-Aminobenzoate <=> Diphosphate + Dihydropteroate (R03067, EC 2.5.1.15). Catalysed by dihydropteroate synthase: folP.
11) Dihydropteroate => Dihydrofolate. ATP + Dihydropteroate + L-Glutamate <=> ADP + Orthophosphate + Dihydrofolate (R02237, EC 6.3.2.12, 6.3.2.17). Catalysed by dihydrofolate synthase / folylpolyglutamate synthase: DK389_12945.
12) Dihydrofolate <=> Tetrahydrofolate. Tetrahydrofolate + NAD+ <=> Dihydrofolate + NADH + H+ (R00936, EC 1.5.1.3). Catalysed by dihydrofolate reductase: DK389_17075. Alternatively: Tetrahydrofolate + NADP+ <=> Dihydrofolate + NADPH + H+ (R00939, EC 1.5.1.3). Catalysed by dihydrofolate reductase: DK389_17075.

## Further reactions
- GTP => 2,5-Diamino-6-(5-phospho-D-ribosylamino)pyrimidin-4(3H)-one. GTP + 4 H2O <=> Formate + 2,5-Diamino-6-(5-phospho-D-ribosylamino)pyrimidin-4(3H)-one + 2 Orthophosphate (R00425, EC 3.5.4.25). Catalysed by 3,4-dihydroxy 2-butanone 4-phosphate synthase / GTP cyclohydrolase II: ribB (DK389_19075).
- 7,8-Dihydroneopterin 3'-triphosphate => 6-Pyruvoyltetrahydropterin. 7,8-Dihydroneopterin 3'-triphosphate <=> 6-Pyruvoyltetrahydropterin + Triphosphate (R04286, EC 4.2.3.12). Catalysed by 6-pyruvoyltetrahydropterin/6-carboxytetrahydropterin synthase: queD.
- 7,8-Dihydroneopterin => 7,8-Dihydroxanthopterin. 7,8-Dihydroneopterin + Oxygen <=> 7,8-Dihydroxanthopterin + Formate + Glycolaldehyde (R11037, EC 1.13.11.81). Catalysed by 7,8-dihydroneopterin aldolase/epimerase/oxygenase: folB.
- 7,8-Dihydroneopterin <=> 7,8-Dihydromonapterin (R11073, EC 5.1.99.8). Catalysed by 7,8-dihydroneopterin aldolase/epimerase/oxygenase: folB.
- 4-(beta-D-Ribofuranosyl)aniline 5'-phosphate + 6-Hydroxymethyl-7,8-dihydropterin diphosphate => N-[(7,8-Dihydropterin-6-yl)methyl]-4-(beta-D-ribofuranosyl)aniline 5'-phosphate. 6-Hydroxymethyl-7,8-dihydropterin diphosphate + 4-(beta-D-Ribofuranosyl)aniline 5'-phosphate <=> N-[(7,8-Dihydropterin-6-yl)methyl]-4-(beta-D-ribofuranosyl)aniline 5'-phosphate + Diphosphate (R10339, EC 2.5.1.105). Catalysed by 7,8-dihydropterin-6-yl-methyl-4-(beta-D-ribofuranosyl)aminobenzene 5'-phosphate synthase: DK389_29050, DK389_28035.
- Dihydrofolate <=> Folate. Dihydrofolate + NAD+ <=> Folate + NADH + H+ (R02235, EC 1.5.1.3). Catalysed by dihydrofolate reductase: DK389_17075.
- Folate => Tetrahydrofolate. Tetrahydrofolate + 2 NAD+ <=> Folate + 2 NADH + 2 H+ (R00937, EC 1.5.1.3). Catalysed by dihydrofolate reductase: DK389_17075.
- Tetrahydrofolate <=> THF-L-glutamate. ATP + Tetrahydrofolate + L-Glutamate <=> ADP + Orthophosphate + THF-L-glutamate (R00942, EC 6.3.2.17). Catalysed by dihydrofolate synthase / folylpolyglutamate synthase: DK389_12945.
- Folate => Tetrahydrofolate. Tetrahydrofolate + 2 NADP+ <=> Folate + 2 NADPH + 2 H+ (R00940, EC 1.5.1.3). Catalysed by dihydrofolate reductase: DK389_17075.
- Dihydrofolate <=> Folate. Dihydrofolate + NADP+ <=> Folate + NADPH + H+ (R02236, EC 1.5.1.3). Catalysed by dihydrofolate reductase: DK389_17075.
- 4a-Hydroxytetrahydrobiopterin => Dihydrobiopterin. 4a-Hydroxytetrahydrobiopterin <=> Dihydrobiopterin + H2O (R04734, EC 4.2.1.96). Catalysed by 4a-hydroxytetrahydrobiopterin dehydratase: DK389_29395.
- 7,8-Dihydrobiopterin => Tetrahydrobiopterin. Tetrahydrobiopterin + NADP+ <=> 7,8-Dihydrobiopterin + NADPH + H+ (R11765, EC 1.5.1.3). Catalysed by dihydrofolate reductase: DK389_17075.
- Molybdoenzyme molybdenum cofactor => Cytidylyl molybdenum cofactor. Molybdoenzyme molybdenum cofactor + CTP <=> Cytidylyl molybdenum cofactor + Diphosphate (R11582, EC 2.7.7.76). Catalysed by molybdenum cofactor cytidylyltransferase: DK389_14380, DK389_14385.
- Chorismate => 4-Amino-4-deoxychorismate. Chorismate + L-Glutamine <=> 4-Amino-4-deoxychorismate + L-Glutamate (R01716, EC 2.6.1.85). Catalysed by para-aminobenzoate synthetase component II: DK389_27275; para-aminobenzoate synthetase component I: pabB (DK389_27280).
- 7,8-Dihydromethanopterin => 5,6,7,8-Tetrahydromethanopterin. 5,6,7,8-Tetrahydromethanopterin + NADP+ <=> 7,8-Dihydromethanopterin + H+ + NADPH (R03388, EC 1.5.1.47). Catalysed by dihydromethanopterin reductase: DK389_16520.
- 5,6,7,8-Tetrahydromethanopterin => Tetrahydrosarcinapterin. ATP + 5,6,7,8-Tetrahydromethanopterin + L-Glutamate <=> ADP + Orthophosphate + Tetrahydrosarcinapterin (R09594, EC 6.3.2.33). Catalysed by tetrahydromethanopterin:alpha-L-glutamate ligase: DK389_20660.
- 5-Phospho-alpha-D-ribose 1-diphosphate + 4-Hydroxybenzoate => 4-(beta-D-Ribofuranosyl)phenol 5'-phosphate. 5-Phospho-alpha-D-ribose 1-diphosphate + 4-Hydroxybenzoate <=> 4-(beta-D-Ribofuranosyl)phenol 5'-phosphate + CO2 + Diphosphate (R11102, EC 2.4.2.54). Catalysed by beta-ribofuranosylaminobenzene 5'-phosphate synthase: DK389_20640.
- THF-polyglutamate <=> THF-polyglutamate. ATP + THF-polyglutamate(n) + L-Glutamate <=> ADP + Orthophosphate + THF-polyglutamate(n+1) (R04241, EC 6.3.2.17). Catalysed by dihydrofolate synthase / folylpolyglutamate synthase: DK389_12945.

## Modules complete in this genome
- Molybdenum cofactor biosynthesis, GTP => molybdenum cofactor (M00880)
- PreQ1 biosynthesis, GTP => 7-Aminomethyl-7-deazaguanine (M00988)
